Organism: Litorivita pollutaquae. Proteins placed by automatic annotation (unreviewed entries).

Member: enoyl-[acyl-carrier-protein] reductase (NADH) (EC 1.3.1.9). Genes: DI396_15285 (A0A2V4MIT5), DI396_00465 (A0A2V4NW93)
  a 2,3-saturated acyl-[ACP] + NAD(+) = a (2E)-enoyl-[ACP] + NADH + H(+) [RHEA:10240]
Member: beta-ketoacyl-[acyl-carrier-protein] synthase III (EC 2.3.1.180). Genes: fabH (DI396_05325, A0A2V4MNV8)
  malonyl-[ACP] + acetyl-CoA + H(+) = 3-oxobutanoyl-[ACP] + CO2 + CoA [RHEA:12080]
Member: 3-hydroxyacyl-[acyl-carrier-protein] dehydratase (EC 4.2.1.59). Genes: DI396_15265 (A0A2V4MIP8)
  a (3R)-hydroxyacyl-[ACP] = a (2E)-enoyl-[ACP] + H2O [RHEA:13097]
Member: 3-oxoacyl-[acyl-carrier-protein] reductase (EC 1.1.1.100). Genes: DI396_00990 (A0A2V4MT81)
  a (3R)-hydroxyacyl-[ACP] + NADP(+) = a 3-oxoacyl-[ACP] + NADPH + H(+) [RHEA:17397]
Member: beta-ketoacyl-[acyl-carrier-protein] synthase I (EC 2.3.1.41); beta-ketoacyl-[acyl-carrier-protein] synthase II (EC 2.3.1.179). Genes: fabF (DI396_00980, A0A2V4MR02)
  a fatty acyl-[ACP] + malonyl-[ACP] + H(+) = a 3-oxoacyl-[ACP] + holo-[ACP] + CO2 [RHEA:22836]
  (9Z)-hexadecenoyl-[ACP] + malonyl-[ACP] + H(+) = 3-oxo-(11Z)-octadecenoyl-[ACP] + holo-[ACP] + CO2 [RHEA:55040]
Other members. Genes: accB (DI396_13505, A0A2V4MJG0), acpP (DI396_00985, A0A2V4MWS4)

Pathway: fatty acid biosynthesis (lipid metabolism) in Litorivita pollutaquae.
